Ligand: lipc
Organism: Xenopus tropicalis

Receptors in cell-cell communication lists:
- lrp1: listed by ConnectomeDB2025; inferred from the human pair; PMID 7721852